UMP biosynthesis via de novo pathway in Mycobacterium arosiense ATCC BAA-1401 = DSM 45069

Class: Pyrimidine metabolism. Proteins placed by automatic annotation (unreviewed entries).

Sub-pathway: (S)-dihydroorotate from bicarbonate
Step 1 of 3: carbamoyl-phosphate synthase (glutamine-hydrolyzing) (EC 6.3.5.5); glutaminase (EC 3.5.1.2). Genes: carA (BST14_26125, A0A1W9Z633)
  hydrogencarbonate + L-glutamine + 2 ATP + H2O = carbamoyl phosphate + L-glutamate + 2 ADP + phosphate + 2 H(+) [RHEA:18633]
  L-glutamine + H2O = L-glutamate + NH4(+) [RHEA:15889]
Step 1 of 3: carbamoyl-phosphate synthase (glutamine-hydrolyzing) (EC 6.3.5.5); carbamoyl-phosphate synthase (ammonia) (EC 6.3.4.16). Genes: carB (BST14_26130, A0A1W9Z6K7)
  hydrogencarbonate + L-glutamine + 2 ATP + H2O = carbamoyl phosphate + L-glutamate + 2 ADP + phosphate + 2 H(+) [RHEA:18633]
  hydrogencarbonate + NH4(+) + 2 ATP = carbamoyl phosphate + 2 ADP + phosphate + 2 H(+) [RHEA:18029]
Step 2 of 3: aspartate carbamoyltransferase (EC 2.1.3.2). Genes: pyrB (BST14_26110, A0A1W9Z603)
  carbamoyl phosphate + L-aspartate = N-carbamoyl-L-aspartate + phosphate + H(+) [RHEA:20013]
Step 3 of 3: dihydroorotase (EC 3.5.2.3). Genes: pyrC (BST14_26115, A0A1W9Z6Q0)
  (S)-dihydroorotate + H2O = N-carbamoyl-L-aspartate + H(+) [RHEA:24296]

Sub-pathway: orotate from (S)-dihydroorotate (quinone route)
Step 1 of 1: dihydroorotate dehydrogenase (quinone) (EC 1.3.5.2). Genes: pyrD (BST14_14115, A0A1W9ZFN7)
  (S)-dihydroorotate + a quinone = orotate + a quinol [RHEA:30187]

Sub-pathway: UMP from orotate
Step 1 of 2: orotate phosphoribosyltransferase (EC 2.4.2.10). Genes: pyrE (BST14_09260, A0A1W9ZJZ4)
  orotidine 5'-phosphate + diphosphate = orotate + 5-phospho-alpha-D-ribose 1-diphosphate [RHEA:10380]
Step 2 of 2: orotidine-5'-phosphate decarboxylase (EC 4.1.1.23). Genes: pyrF (BST14_26135, A0A1W9Z667)
  orotidine 5'-phosphate + H(+) = UMP + CO2 [RHEA:11596]
